Organism: Caldicellulosiruptor owensensis OL. Proteins placed by automatic annotation (unreviewed entries).

Sub-pathway: AMP from IMP
Step 1 of 2: adenylosuccinate synthase (EC 6.3.4.4). Genes: purA (Calow_0018, E4Q1T9)
  IMP + L-aspartate + GTP = N(6)-(1,2-dicarboxyethyl)-AMP + GDP + phosphate + 2 H(+) [RHEA:15753]
Step 2 of 2: adenylosuccinate lyase (EC 4.3.2.2). Genes: Calow_0944 (E4Q6S7)
  N(6)-(1,2-dicarboxyethyl)-AMP = fumarate + AMP [RHEA:16853]
  (2S)-2-[5-amino-1-(5-phospho-beta-D-ribosyl)imidazole-4-carboxamido]succinate = 5-amino-1-(5-phospho-beta-D-ribosyl)imidazole-4-carboxamide + fumarate [RHEA:23920]

Pathway: AMP biosynthesis via de novo pathway (purine metabolism) in Caldicellulosiruptor owensensis OL.
